Pathway: Ubiquinone and other terpenoid-quinone biosynthesis - Lentisphaera profundi
KEGG pathway lpro00130
Organism: Lentisphaera profundi (Prokaryotes > Bacteria > Lentisphaerota > Lentisphaera)
The steps and any description are KEGG's general ones. This genome's genes are matched to them by orthology.
Only part of this genome's gene assignments is listed here.
Class: Metabolism > Metabolism of cofactors and vitamins

## Menaquinone biosynthesis, modified futalosine pathway (module M00931, partly present)
Step 1: Chorismate => 3-[(1-Carboxyvinyl)oxy]benzoate. Chorismate <=> 3-[(1-Carboxyvinyl)oxy]benzoate + H2O (R10666, EC 4.2.1.151). Catalysed by chorismate dehydratase: PQO03_13270.
Step 2: 3-[(1-Carboxyvinyl)oxy]benzoate => 6-Amino-6-deoxyfutalosine. S-Adenosyl-L-methionine + 3-[(1-Carboxyvinyl)oxy]benzoate + H2O <=> 6-Amino-6-deoxyfutalosine + L-Methionine + HCO3- (R10667, EC 2.5.1.120). Catalysed by aminodeoxyfutalosine synthase: mqnE (PQO03_21410).
Step 3: 6-Amino-6-deoxyfutalosine => Dehypoxanthine futalosine. Reaction R10668.
Step 4: Dehypoxanthine futalosine => Cyclic dehypoxanthine futalosine. Dehypoxanthine futalosine + S-Adenosyl-L-methionine <=> Cyclic dehypoxanthine futalosine + 5'-Deoxyadenosine + L-Methionine (R08588, EC 1.21.98.1). Catalysed by cyclic dehypoxanthinyl futalosine synthase: mqnC (PQO03_06480).
Step 5: Cyclic dehypoxanthine futalosine => 1,4-Dihydroxy-6-naphthoate. Cyclic dehypoxanthine futalosine <=> 1,4-Dihydroxy-6-naphthoate + Glycerone (R08589, EC 4.1.99.29). Catalysed by 5,8-dihydroxy-2-naphthoate synthase: PQO03_03275.

## Further reactions
* 2-Methoxy-6-all-trans-polyprenyl-1,4-benzoquinol => 5-Methoxy-2-methyl-3-(all-trans-polyprenyl)benzene-1,4-diol. S-Adenosyl-L-methionine + 2-Methoxy-6-all-trans-polyprenyl-1,4-benzoquinol <=> S-Adenosyl-L-homocysteine + 5-Methoxy-2-methyl-3-(all-trans-polyprenyl)benzene-1,4-diol (R09737, EC 2.1.1.201). Catalysed by demethylmenaquinone methyltransferase / 2-methoxy-6-polyprenyl-1,4-benzoquinol methylase: PQO03_13265.
* 1,4-Dihydroxy-2-naphthoate + all-trans-Polyprenyl diphosphate => Demethylmenaquinol. all-trans-Polyprenyl diphosphate + 1,4-Dihydroxy-2-naphthoate <=> Demethylmenaquinol + Diphosphate + CO2 (R10757, EC 2.5.1.74). Catalysed by 1,4-dihydroxy-2-naphthoate polyprenyltransferase: PQO03_20835.
* Demethylmenaquinol => Menaquinol. Demethylmenaquinol + S-Adenosyl-L-methionine <=> Menaquinol + S-Adenosyl-L-homocysteine (R09736, EC 2.1.1.163). Catalysed by demethylmenaquinone methyltransferase / 2-methoxy-6-polyprenyl-1,4-benzoquinol methylase: PQO03_13265.
* 4-Hydroxy-3-polyprenylbenzoate => 2-Polyprenylphenol. 2-Polyprenylphenol + CO2 <=> 4-Hydroxy-3-polyprenylbenzoate (R04985, EC 4.1.1.98). Catalysed by 4-hydroxy-3-polyprenylbenzoate decarboxylase: PQO03_03775; flavin prenyltransferase: PQO03_13275.
* 2-Polyprenyl-6-methoxy-1,4-benzoquinone + S-Adenosyl-L-methionine <=> 2-Polyprenyl-3-methyl-6-methoxy-1,4-benzoquinone + S-Adenosyl-L-homocysteine (R08774). Catalysed by demethylmenaquinone methyltransferase / 2-methoxy-6-polyprenyl-1,4-benzoquinol methylase: PQO03_13265.
